KBase model GCF_001077715.1, a genome-scale metabolic model of Candidatus Coxiella mudrowiae: subsystems with one or two reactions
The model file names no subsystems; reactions are grouped by the subsystem or pathway that their identifiers have in BiGG, VMH, KEGG or MetaCyc, so a group may be only a fragment of its pathway.

Methane metabolism
- ATP + D-fructose-6-phosphate ⇌ ADP + H+ + D-fructose-1,6-bisphosphate in the cytosol. ATP:D-fructose-6-phosphate 1-phosphotransferase (EC 2.7.1.11), encoded by CleRt_RS06015.
- D-fructose-1,6-bisphosphate ⇌ Glycerone-phosphate + Glyceraldehyde3-phosphate in the cytosol. D-fructose-1,6-bisphosphate D-glyceraldehyde-3-phosphate-lyase (glycerone-phosphate-forming) (EC 4.1.2.13), encoded by CleRt_RS00755.

superpathway of (Kdo)2-lipid A biosynthesis
- D-Arabinose5-phosphate ⇌ D-Ribulose5-phosphate in the cytosol. D-arabinose-5-phosphate aldose-ketose-isomerase (EC 5.3.1.13), encoded by CleRt_RS03380 and CleRt_RS02645.

(aminomethyl)phosphonate degradation
- H2O + PPi → 2 Phosphate + H+ in the cytosol. diphosphate phosphohydrolase (EC 3.6.1.1), encoded by CleRt_RS02980 and CleRt_RS02245.

Transport, Vacuolar
- H2O [cytosol] → H2O [extracellular space]. H2Ot5, no gene assigned.

Inositol phosphate metabolism
- H2O + Inositol 1-phosphate → Phosphate + L-Inositol in the cytosol. 1D-myo-Inositol 1-phosphate phosphohydrolase (EC 3.1.3.25), encoded by CleRt_RS04685.
- H2O + Inositol 4-phosphate → Phosphate + L-Inositol in the cytosol. 1D-myo-Inositol 4-phosphate phosphohydrolase (EC 3.1.3.25), encoded by CleRt_RS04685.

Purine and Pyrimidine Biosynthesis
- S-Dihydroorotate + Menaquinone 8 → Orotate + Menaquinol 8 in the cytosol. dihydroorotic acid (menaquinone-8) (EC 1.3.3.1), encoded by CleRt_RS04960.

Teichoic acid biosynthesis
- Isopentenyldiphosphate + all-trans-Hexaprenyl diphosphate → PPi + H+ + all-trans-Heptaprenyl diphosphate in the cytosol. trans-hexaprenyltranstransferase (EC 2.5.1.-, 2.5.1.30), encoded by CleRt_RS06400.

superpathway of phospholipid biosynthesis I (bacteria)
- Glycerol-3-phosphate + strcoa → CoA + 1-octadecanoyl-sn-glycerol 3-phosphate in the cytosol. acyl-CoA:sn-glycerol-3-phosphate 1-O-acyltransferase (EC 2.3.1.15), encoded by CleRt_RS03695 and CleRt_RS04150.

Carbon fixation in photosynthetic organisms
- Sedoheptulose 1,7-bisphosphate ⇌ Glycerone-phosphate + D-Erythrose4-phosphate in the cytosol. Sedoheptulose 1,7-bisphosphate D-glyceraldehyde-3-phosphate-lyase (EC 4.1.2.-, 4.1.2.13), encoded by CleRt_RS00755.
- D-fructose-6-phosphate + Glyceraldehyde3-phosphate ⇌ D-Xylulose5-phosphate + D-Erythrose4-phosphate in the cytosol. D-Fructose 6-phosphate:D-glyceraldehyde-3-phosphate glycolaldehyde transferase (EC 2.2.1.1), encoded by CleRt_RS00735.

Pentose and glucuronate interconversions
- UTP + Glucose-1-phosphate ⇌ PPi + UDP-glucose in the cytosol. UTP:alpha-D-glucose-1-phosphate uridylyltransferase (EC 2.7.7.9), encoded by CleRt_RS05435.

Galactose metabolism
- ATP + D-Tagatose 6-phosphate ⇌ ADP + H+ + D-Tagatose 1,6-biphosphate in the cytosol. ATP:D-tagatose-6-phosphate 1-phosphotransferase (EC 2.7.1.11, 2.7.1.144, 2.7.1.56), encoded by CleRt_RS06015.

superoxide radicals degradation
- 2 H+ + 2 O2- → O2 + H2O2 in the cytosol. Superoxide:superoxide oxidoreductase (EC 1.15.1.1), encoded by CleRt_RS01065.

superpathway of chorismate metabolism
- H2O + GTP → Formate + H+ + 7,8-Dihydroneopterin 3'-triphosphate in the cytosol. GTP 7,8-8,9-dihydrolase (EC 3.5.4.16), encoded by CleRt_RS05625.
- 1-4-Dihydroxy-2-naphthoate + Farnesylfarnesylgeraniol → CO2 + PPi + 2-Demethylmenaquinol 8 in the cytosol. 1,4-dihydroxy-2-naphthoate octaprenyltransferase (EC 2.5.1.74), no gene assigned.

Starch and sucrose metabolism
- H2O + Trehalose 6-phosphate → Phosphate + TRHL in the cytosol. Trehalose-6-phosphate phosphohydrolase (EC 3.1.3.12), encoded by CleRt_RS05105.
- H2O + TRHL ⇌ 2 D-Glucose in the cytosol. alpha,alpha-Trehalose glucohydrolase (EC 3.2.1.28), encoded by CleRt_RS08410.

Citric Acid Cycle
- Fumarate + Menaquinol 8 ⇌ Succinate + Menaquinone 8 in the cytosol. fumarate reductase (EC 1.3.99.1), encoded by CleRt_RS02060 or (CleRt_RS02055 and CleRt_RS02050) or (CleRt_RS02065 and CleRt_RS02060).
- Fumarate + 2-Demethylmenaquinol 8 ⇌ Succinate + 2-Demethylmenaquinone 8 in the cytosol. fumarate reductase (EC 1.3.99.1), encoded by CleRt_RS02060 or (CleRt_RS02055 and CleRt_RS02050) or (CleRt_RS02065 and CleRt_RS02060).

Polyketide sugar unit biosynthesis
- 2-Oxoglutarate + dTDP-4-amino-4,6-dideoxy-D-glucose ⇌ L-Glutamate + dTDP-4-oxo-6-deoxy-D-glucose in the cytosol. dTDP-4-amino-4,6-dideoxy-D-glucose:2-oxoglutarate aminotransferase (EC 2.6.1.33), encoded by CleRt_RS08230 and CleRt_RS08280.

Oxidoreduction of electron transfer metabolites
- NADH [cytosol] + 4.5 H+ [cytosol] + Ubiquinone-8 [cytosol] ⇌ NAD [cytosol] + 3.5 H+ [extracellular space] + Ubiquinol-8 [cytosol]. NADH dehydrogenase (ubiquinone-8 & 3.5 protons) (EC 1.6.5.3), encoded by CleRt_RS01880 and CleRt_RS01915 and CleRt_RS01895 and CleRt_RS01905 and CleRt_RS01935 and CleRt_RS01890 and CleRt_RS01920 and CleRt_RS01930 and CleRt_RS01870 and CleRt_RS01900 and CleRt_RS01885 and CleRt_RS01910 and CleRt_RS01925 and CleRt_RS01875.

rubber biosynthesis
- Isopentenyldiphosphate + Farnesyldiphosphate → PPi + H+ + trans,trans,cis-Geranylgeranyl diphosphate in the cytosol. Farnesyl diphosphate:Isopentenyl diphosphate farnesyl cistransferase (EC 2.5.1.-), encoded by CleRt_RS02130.

Lipid A-core biosynthesis (E. coli K-12)
- 3 H+ + kdo2-lipid a + ADP-L-glycero-D-manno-heptose → ADP + heptosyl-kdo2-lipidA in the cytosol. heptosyltransferase I (LPS core synthesis) (EC 2.4.-.-), no gene assigned.
- ADP-L-glycero-D-manno-heptose + heptosyl-kdo2-lipidA ⇌ ADP + heptosyl-heptosyl-kdo2-lipidA in the cytosol. heptosyltransferase II (LPS core synthesis) (EC 2.-.-.-), encoded by CleRt_RS07795 and CleRt_RS01170.

Valine, leucine and isoleucine biosynthesis
- H2O + NAD + L-Isoleucine ⇌ NADH + NH3 + H+ + 3MOP in the cytosol. L-Isoleucine:NAD+ oxidoreductase(deaminating) (EC 1.4.1.9), encoded by CleRt_RS03040 and CleRt_RS02305.
- 2,3-Dihydroxy-3-methylvalerate → H2O + 3MOP in the cytosol. (R)-2,3-Dihydroxy-3-methylpentanoate hydro-lyase (EC 4.2.1.9), no gene assigned.

ATP biosynthesis
- ADP [cytosol] + Phosphate [cytosol] + 4 H+ [extracellular space] ⇌ H2O [cytosol] + ATP [cytosol] + 3 H+ [cytosol]. F(1)-ATPase (EC 3.6.3.14, 7.1.2.2), encoded by CleRt_RS00190 and CleRt_RS00180 and CleRt_RS00175 and CleRt_RS00155 and CleRt_RS00195 and CleRt_RS00185.

D-Alanine metabolism
- L-Alanine ⇌ D-Alanine in the cytosol. alanine racemase (EC 5.1.1.1), encoded by CleRt_RS05360.
- ATP + 2 D-Alanine → ADP + Phosphate + H+ + Ala-Ala in the cytosol. D-AlanineD-Alanine ligase (ADP-forming) (EC 6.3.2.4), no gene assigned.

Butanoate metabolism
- ATP + CoA + Acetoacetate → PPi + AMP + H+ + Acetoacetyl-CoA in the cytosol. Acetoacetate:CoA ligase (AMP-forming) (EC 6.2.1.16), encoded by CleRt_RS03475 and CleRt_RS02735 and CleRt_RS03470 and CleRt_RS02740.

ophiobolin F biosynthesis
- Isopentenyldiphosphate + Geranylgeranyl diphosphate → PPi + H+ + pendp in the cytosol. geranylgeranyl-diphosphate:isopentenyl-diphosphate transtransferase (EC 2.5.1.81), encoded by CleRt_RS06400.

enterobacterial common antigen biosynthesis
- UDP-N-acetylglucosamine + Undecaprenylphosphate ⇌ UMP + Undecaprenyl diphospho N-acetyl-glucosamine in the cytosol. UDP-N-acetyl-D-glucosamine:undecaprenyl-phosphate N-acetyl-D-glucosamine phosphotransferase (EC 2.7.8.33), encoded by CleRt_RS03870.

aerobic respiration I (cytochrome c)
- Succinate + Ubiquinone-8 ⇌ Fumarate + Ubiquinol-8 in the cytosol. fumarate reductase complex (i.e. FRD, involved in anaerobic respiration, repressed in aerobic respiration) (EC 1.3.5.1, 1.3.99.1), encoded by CleRt_RS02060 or (CleRt_RS02055 and CleRt_RS02050) or (CleRt_RS02065 and CleRt_RS02060).

Quinone Biosynthesis
- Isopentenyldiphosphate + pendp → PPi + H+ + all-trans-Hexaprenyl diphosphate in the cytosol. PPTT (EC 2.5.1.-, 2.5.1.33), encoded by CleRt_RS06400.

pyruvate to cytochrome bo oxidase electron transfer
- H2O + Pyruvate + Ubiquinone-8 → CO2 + Acetate + Ubiquinol-8 in the cytosol. pyruvic (cytochrome b1) dehydrogenase (EC 1.2.2.2, 1.2.5.1), encoded by CleRt_RS03275 and CleRt_RS02540.

long-chain fatty acid activation
- ATP + CoA + ocdca → PPi + AMP + H+ + strcoa in the cytosol. acyl-coenzyme A ligase (EC 6.2.1.3), encoded by CleRt_RS03475 and CleRt_RS02735 and CleRt_RS03470 and CleRt_RS02740.
- ATP + CoA + Myristic acid → PPi + AMP + H+ + Myristoyl-CoA in the cytosol. acyl-coenzyme A ligase (EC 6.2.1.3), encoded by CleRt_RS03475 and CleRt_RS02735 and CleRt_RS03470 and CleRt_RS02740.

Synthesis and degradation of ketone bodies
- HMG-CoA ⇌ Acetyl-CoA + Acetoacetate in the cytosol. (S)-3-hydroxy-3-methylglutaryl-CoA acetoacetate-lyase (acetyl-CoA-forming) (EC 4.1.3.4), encoded by CleRt_RS03820.

Carbon fixation pathways in prokaryotes
- Fumarate + FADH2 → FAD + Succinate + H+ in the cytosol. Succinate:(acceptor) oxidoreductase (EC 1.3.99.1), encoded by CleRt_RS02050 or CleRt_RS02055 or (CleRt_RS02065 and CleRt_RS02060).

superpathway of cytosolic glycolysis (plants), pyruvate dehydrogenase and TCA cycle
- NAD + CoA + 2-Oxoglutarate ⇌ NADH + CO2 + Succinyl-CoA in the cytosol. 2-Oxoglutarate dehydrogenase complex (EC 1.2.1.M9, 1.2.4.2, 1.8.1.4), encoded by CleRt_RS02070 or CleRt_RS02075.

Nucleotide Metabolism
- AMP + Triphosphate ⇌ ADP + PPi in the cytosol. adenylate kinase (Inorganic triphosphate), encoded by CleRt_RS06235.

superpathway of histidine, purine, and pyrimidine biosynthesis
- S-Dihydroorotate + Ubiquinone-8 → Orotate + Ubiquinol-8 in the cytosol. (S)-dihydroorotate:quinone oxidoreductase (EC 1.3.3.1, 1.3.5.2), encoded by CleRt_RS04960.

sedoheptulose bisphosphate bypass
- ATP + Sedoheptulose7-phosphate ⇌ ADP + H+ + Sedoheptulose 1,7-bisphosphate in the cytosol. ATP:Sedoheptulose 7-phosphate 1-phosphotransferase (EC 2.7.1.11), encoded by CleRt_RS06015.

Fatty acid activation
- ATP + CoA + octadecenoate → PPi + AMP + Octadecenoyl-CoA in the cytosol. fatty-acid--CoA ligase (octadecenoate), encoded by CleRt_RS03475 and CleRt_RS02735 and CleRt_RS03470 and CleRt_RS02740.

Glycerolipid metabolism
- ATP + Glycerol → ADP + H+ + Glycerol-3-phosphate in the cytosol. ATP:glycerol 3-phosphotransferase (EC 2.7.1.30), no gene assigned.

Channel-type facilitator
- H+ [cytosol] + K+ [extracellular space] → H+ [extracellular space] + K+ [cytosol]. potassium transport out via proton antiport (EC 2.A.37.-.-), no gene assigned.

Transport, extracellular
- Ca2+ [extracellular space] + H+ [cytosol] → Ca2+ [cytosol] + H+ [extracellular space]. calcium transport in/out via proton antiporter (EC 2.A.19.-.-), no gene assigned.

Threonine and Lysine Metabolism
- NADPH + NH3 + 2 H+ + tetrahydrodipicolinate → NADP + meso-2,6-Diaminopimelate in the cytosol. diaminopimelate dehydrogenase, no gene assigned.

L-proline biosynthesis II (from arginine)
- CO2 + NH3 + Ornithine → H2O + 2 H+ + Citrulline in the cytosol. L-Citrulline N5-carbamoyldihydrolase (EC 3.5.1.20), no gene assigned.

Sulfur metabolism
- NH3 + H+ + 2-Oxobutyrate + H2S → H2O + Homocysteine in the cytosol. L-homocysteine hydrogen-sulfide-lyase (deaminating; 2-oxobutanoate-forming) (EC 4.4.1.2), no gene assigned.

Fatty acid synthesis
- 6 H2O + 13 NADP + 8 CoA + 7 CO2 + hexadecenoate → 13 NADPH + Acetyl-CoA + 19 H+ + 7 Malonyl-CoA in the cytosol. b-ketoacyl synthetase (n-C16:1), no gene assigned.

Alternate Carbon Metabolism
- Glycolate + Ubiquinone-8 → Glyoxalate + Ubiquinol-8 in the cytosol. Glycolate oxidase, no gene assigned.
- CO2 + 2 NH3 + Ureidoglycolate → 2 H2O + 2 H+ + Allantoate in the cytosol. allantoate amidohydrolase (EC 3.5.3.9), no gene assigned.

Nucleotides and nucleic acids
- CO2 + H2O2 + H+ + Allantoin → 2 H2O + O2 + Urate in the cytosol. uricase (EC 1.7.3.3), no gene assigned.

Toluene degradation
- H2O + NADP + p-Hydroxybenzaldehyde → NADPH + 2 H+ + 4-Hydroxybenzoate in the cytosol. 4-Hydroxybenzaldehyde:NADP+ oxidoreductase (EC 1.2.1.7), no gene assigned.

L-lysine biosynthesis I
- Pyruvate + L-Aspartate4-semialdehyde → 2 H2O + H+ + Dihydrodipicolinate in the cytosol. L-Aspartate-4-semialdehyde hydro-lyase (adding pyruvate and cyclizing) (EC 4.2.1.52), no gene assigned.

Pyruvate metabolism
- CoA + Pyruvate → Acetyl-CoA + Formate in the cytosol. Acetyl-CoA:formate C-acetyltransferase (EC 2.3.1.54), no gene assigned.

superpathway of branched chain amino acid biosynthesis
- NADPH + H+ + 2-Aceto-2-hydroxybutanoate → NADP + 2,3-Dihydroxy-3-methylvalerate in the cytosol. ketol-acid reductoisomerase (2-Acetolactate) (EC 1.1.1.86), no gene assigned.

Phenylalanine metabolism
- L-Glutamate + Phenylpyruvate → 2-Oxoglutarate + L-Phenylalanine in the cytosol. L-Phenylalanine:2-oxoglutarate aminotransferase (EC 2.6.1.1, 2.6.1.5, 2.6.1.57), no gene assigned.